FMN biosynthesis in Caenimonas sedimenti

Class: Cofactor biosynthesis. Proteins placed by automatic annotation (unreviewed entries).

Sub-pathway: FMN from riboflavin (ATP route)
Step 1 of 1: riboflavin kinase (EC 2.7.1.26); FAD synthase (EC 2.7.7.2). Genes: FN976_06465 (A0A562ZUR9)
  riboflavin + ATP = FMN + ADP + H(+) [RHEA:14357]
  FMN + ATP + H(+) = FAD + diphosphate [RHEA:17237]
